Pathway: Biotin metabolism - Turicibacter sanguinis
KEGG pathway tsg00780
Organism: Turicibacter sanguinis (Prokaryotes > Bacteria > other Bacillota > Turicibacter)
Genes are placed on KEGG's reference pathway by orthology. The organism may not use every step.
Class: Metabolism > Metabolism of cofactors and vitamins

[Pimeloyl-ACP biosynthesis, BioC-BioH pathway, malonyl-ACP => pimeloyl-ACP (module M00572, partly present)]
Step 1: Malonyl-[acyl-carrier protein] => Malonyl-[acp] methyl ester. Reaction R09543. No gene is listed for this step.
Step 2: Malonyl-[acp] methyl ester => 3-Ketoglutaryl-[acp] methyl ester. Malonyl-[acp] methyl ester + Malonyl-[acyl-carrier protein] <=> 3-Ketoglutaryl-[acp] methyl ester + CO2 + Acyl-carrier protein (R10115, EC 2.3.1.179). Catalysed by 3-oxoacyl-[acyl-carrier-protein] synthase II: fabF (HLK68_06495).
Step 3: 3-Ketoglutaryl-[acp] methyl ester => 3-Hydroxyglutaryl-[acp] methyl ester. 3-Ketoglutaryl-[acp] methyl ester + NADPH + H+ <=> 3-Hydroxyglutaryl-[acp] methyl ester + NADP+ (R10116, EC 1.1.1.100). Catalysed by 3-oxoacyl-[acyl-carrier protein] reductase: HLK68_02760, fabG (HLK68_06490).
Step 4: 3-Hydroxyglutaryl-[acp] methyl ester => Enoylglutaryl-[acp] methyl ester. 3-Hydroxyglutaryl-[acp] methyl ester <=> Enoylglutaryl-[acp] methyl ester + H2O (R10117, EC 4.2.1.59). Catalysed by 3-hydroxyacyl-[acyl-carrier-protein] dehydratase: fabZ (HLK68_06500).
Step 5: Enoylglutaryl-[acp] methyl ester => Glutaryl-[acp] methyl ester. Reaction R10118. No gene is listed for this step.
Step 6: Glutaryl-[acp] methyl ester => 3-Ketopimeloyl-[acp] methyl ester. Glutaryl-[acp] methyl ester + Malonyl-[acyl-carrier protein] <=> 3-Ketopimeloyl-[acp] methyl ester + CO2 + Acyl-carrier protein (R10119, EC 2.3.1.179). Catalysed by 3-oxoacyl-[acyl-carrier-protein] synthase II: fabF.
Step 7: 3-Ketopimeloyl-[acp] methyl ester => 3-Hydroxypimeloyl-[acp] methyl ester. 3-Ketopimeloyl-[acp] methyl ester + NADPH + H+ <=> 3-Hydroxypimeloyl-[acp] methyl ester + NADP+ (R10120, EC 1.1.1.100). Catalysed by 3-oxoacyl-[acyl-carrier protein] reductase: HLK68_02760, fabG.
Step 8: 3-Hydroxypimeloyl-[acp] methyl ester => Enoylpimeloyl-[acp] methyl ester. 3-Hydroxypimeloyl-[acp] methyl ester <=> Enoylpimeloyl-[acp] methyl ester + H2O (R10121, EC 4.2.1.59). Catalysed by 3-hydroxyacyl-[acyl-carrier-protein] dehydratase: fabZ.
Step 9: Enoylpimeloyl-[acp] methyl ester => Pimeloyl-[acyl-carrier protein] methyl ester. Reaction R10122. No gene is listed for this step.
Step 10: Pimeloyl-[acyl-carrier protein] methyl ester => Pimeloyl-[acyl-carrier protein]. Reaction R09725. No gene is listed for this step.

[Further reactions]
* Biotin => Biotinyl-5'-AMP. ATP + Biotin <=> Diphosphate + Biotinyl-5'-AMP (R01074, EC 6.3.4.15). Catalysed by BirA family transcriptional regulator, biotin operon repressor / biotin---[acetyl-CoA-carboxylase] ligase: HLK68_11075.
* Biotinyl-5'-AMP => Holo-[carboxylase]. Biotinyl-5'-AMP + Apo-[carboxylase] <=> AMP + Holo-[carboxylase] (R05145, EC 6.3.4.15). Catalysed by BirA family transcriptional regulator, biotin operon repressor / biotin---[acetyl-CoA-carboxylase] ligase: HLK68_11075.
